L-tryptophan degradation via kynurenine pathway in Corallococcus macrosporus DSM 14697

Class: Amino-acid degradation. Proteins placed by automatic annotation (unreviewed entries).

Sub-pathway: L-kynurenine from L-tryptophan
Step 1 of 2: tryptophan 2,3-dioxygenase (EC 1.13.11.11). Genes: kynA (MYMAC_007119, A0A286NWB1)
  L-tryptophan + O2 = N-formyl-L-kynurenine [RHEA:24536]
